Organism: Cucumis sativus
Source: PlantRegMap
Method: promoter scan with the factor's binding motif, no further support

Genes with the motif in their promoter (248):
Cucsa.002600, Cucsa.004690, Cucsa.007230, Cucsa.009180, Cucsa.010960, Cucsa.012180, Cucsa.012830, Cucsa.013630, Cucsa.021200, Cucsa.022130, Cucsa.023230, Cucsa.024100, Cucsa.026490, Cucsa.026530, Cucsa.027330, Cucsa.027780, Cucsa.029530, Cucsa.041880, Cucsa.042040, Cucsa.043240, Cucsa.043630, Cucsa.044840, Cucsa.048140, Cucsa.048160, Cucsa.048190,
Cucsa.050490, Cucsa.050810, Cucsa.053970, Cucsa.054550, Cucsa.055410, Cucsa.055820, Cucsa.058900, Cucsa.059930, Cucsa.060090, Cucsa.060610, Cucsa.061560, Cucsa.061630, Cucsa.065310, Cucsa.066150, Cucsa.066200, Cucsa.066370, Cucsa.072990, Cucsa.075660, Cucsa.078330, Cucsa.081160, Cucsa.081200, Cucsa.083340, Cucsa.083830, Cucsa.086250, Cucsa.087680,
Cucsa.089080, Cucsa.090750, Cucsa.094440, Cucsa.095170, Cucsa.096660, Cucsa.096890, Cucsa.097180, Cucsa.098030, Cucsa.098350, Cucsa.099670, Cucsa.099780, Cucsa.100030, Cucsa.102340, Cucsa.103720, Cucsa.104050, Cucsa.104170, Cucsa.104230, Cucsa.104820, Cucsa.105490, Cucsa.106750, Cucsa.111310, Cucsa.112760, Cucsa.113080, Cucsa.115510, Cucsa.117880,
Cucsa.118490, Cucsa.118980, Cucsa.119080, Cucsa.119150, Cucsa.119530, Cucsa.120360, Cucsa.120740, Cucsa.120840, Cucsa.128560, Cucsa.129380, Cucsa.130700, Cucsa.130720, Cucsa.132390, Cucsa.132540, Cucsa.132600, Cucsa.132800, Cucsa.134300, Cucsa.136440, Cucsa.137050, Cucsa.138820, Cucsa.142150, Cucsa.142490, Cucsa.142810, Cucsa.144310, Cucsa.148410,
Cucsa.155460, Cucsa.160130, Cucsa.160520, Cucsa.161330, Cucsa.163150, Cucsa.163670, Cucsa.164290, Cucsa.164810, Cucsa.164830, Cucsa.165040, Cucsa.166120, Cucsa.166420, Cucsa.167020, Cucsa.170060, Cucsa.172480, Cucsa.174440, Cucsa.176250, Cucsa.176260, Cucsa.179880, Cucsa.180080, Cucsa.181100, Cucsa.182150, Cucsa.184630, Cucsa.185500, Cucsa.187710,
Cucsa.189430, Cucsa.195650, Cucsa.197760, Cucsa.198460, Cucsa.199020, Cucsa.201280, Cucsa.201930, Cucsa.207280, Cucsa.212830, Cucsa.218210, Cucsa.218340, Cucsa.219180, Cucsa.219280, Cucsa.228250, Cucsa.232450, Cucsa.232580, Cucsa.234370, Cucsa.235610, Cucsa.236440, Cucsa.236620, Cucsa.240350, Cucsa.240490, Cucsa.240580, Cucsa.241680, Cucsa.241930,
Cucsa.242610, Cucsa.244350, Cucsa.245310, Cucsa.245790, Cucsa.249620, Cucsa.250290, Cucsa.251410, Cucsa.251600, Cucsa.251690, Cucsa.252450, Cucsa.253600, Cucsa.253750, Cucsa.254060, Cucsa.254080, Cucsa.254390, Cucsa.255450, Cucsa.255830, Cucsa.256000, Cucsa.256010, Cucsa.257030, Cucsa.257480, Cucsa.266180, Cucsa.275680, Cucsa.275760, Cucsa.283640,
Cucsa.283820, Cucsa.283910, Cucsa.284370, Cucsa.284380, Cucsa.284520, Cucsa.285290, Cucsa.285700, Cucsa.286250, Cucsa.286590, Cucsa.286760, Cucsa.291750, Cucsa.292640, Cucsa.292700, Cucsa.292860, Cucsa.293960, Cucsa.294210, Cucsa.298390, Cucsa.299610, Cucsa.299650, Cucsa.300720, Cucsa.300780, Cucsa.302660, Cucsa.302970, Cucsa.303790, Cucsa.306730,
Cucsa.306860, Cucsa.307940, Cucsa.308570, Cucsa.308720, Cucsa.317680, Cucsa.319520, Cucsa.320810, Cucsa.321370, Cucsa.321380, Cucsa.321830, Cucsa.322080, Cucsa.322470, Cucsa.322930, Cucsa.323260, Cucsa.326070, Cucsa.330600, Cucsa.334860, Cucsa.337140, Cucsa.337340, Cucsa.338320, Cucsa.341230, Cucsa.341400, Cucsa.342110, Cucsa.342530, Cucsa.353110,
Cucsa.356660, Cucsa.359020, Cucsa.360710, Cucsa.362460, Cucsa.362730, Cucsa.363560, Cucsa.364600, Cucsa.365100, Cucsa.366750, Cucsa.368500, Cucsa.374230, Cucsa.378650, Cucsa.384970, Cucsa.385630, Cucsa.385700, Cucsa.387920, Cucsa.389630, Cucsa.391950, Cucsa.394430, Cucsa.395810, Cucsa.397620, Cucsa.397870, Cucsa.397890

Regulon: Cucsa.102600 targets
